L-histidine biosynthesis in Asticcacaulis taihuensis

Class: Amino-acid biosynthesis. Proteins placed by automatic annotation (unreviewed entries).

Sub-pathway: L-histidine from 5-phospho-alpha-D-ribose 1-diphosphate
Step 1 of 9: ATP phosphoribosyltransferase (EC 2.4.2.17). Genes: hisG (SAMN02927928_1166, A0A1G4QEG9)
  1-(5-phospho-beta-D-ribosyl)-ATP + diphosphate = 5-phospho-alpha-D-ribose 1-diphosphate + ATP [RHEA:18473]
Step 3 of 9: phosphoribosyl-AMP cyclohydrolase (EC 3.5.4.19); phosphoribosyl-ATP diphosphatase (EC 3.6.1.31). Genes: hisI (SAMN02927928_1172, A0A1G4QG51)
  1-(5-phospho-beta-D-ribosyl)-5'-AMP + H2O = 1-(5-phospho-beta-D-ribosyl)-5-[(5-phospho-beta-D-ribosylamino)methylideneamino]imidazole-4-carboxamide [RHEA:20049]
  1-(5-phospho-beta-D-ribosyl)-ATP + H2O = 1-(5-phospho-beta-D-ribosyl)-5'-AMP + diphosphate + H(+) [RHEA:22828]
Step 4 of 9: 1-(5-phosphoribosyl)-5-[(5-phosphoribosylamino)methylideneamino]imidazole-4-carboxamide isomerase (EC 5.3.1.16). Genes: hisA (SAMN02927928_1170, A0A1G4QF42)
  1-(5-phospho-beta-D-ribosyl)-5-[(5-phospho-beta-D-ribosylamino)methylideneamino]imidazole-4-carboxamide = 5-[(5-phospho-1-deoxy-D-ribulos-1-ylimino)methylamino]-1-(5-phospho-beta-D-ribosyl)imidazole-4-carboxamide [RHEA:15469]
Step 5 of 9: imidazole glycerol-phosphate synthase (EC 4.3.2.10). Genes: hisF (SAMN02927928_1171, A0A1G4QF56)
  5-[(5-phospho-1-deoxy-D-ribulos-1-ylimino)methylamino]-1-(5-phospho-beta-D-ribosyl)imidazole-4-carboxamide + L-glutamine = D-erythro-1-(imidazol-4-yl)glycerol 3-phosphate + 5-amino-1-(5-phospho-beta-D-ribosyl)imidazole-4-carboxamide + L-glutamate + H(+) [RHEA:24793]
Step 5 of 9: imidazole glycerol-phosphate synthase (EC 4.3.2.10); glutaminase (EC 3.5.1.2). Genes: hisH (SAMN02927928_1169, A0A1G4QFA8)
  5-[(5-phospho-1-deoxy-D-ribulos-1-ylimino)methylamino]-1-(5-phospho-beta-D-ribosyl)imidazole-4-carboxamide + L-glutamine = D-erythro-1-(imidazol-4-yl)glycerol 3-phosphate + 5-amino-1-(5-phospho-beta-D-ribosyl)imidazole-4-carboxamide + L-glutamate + H(+) [RHEA:24793]
  L-glutamine + H2O = L-glutamate + NH4(+) [RHEA:15889]
Step 6 of 9: imidazoleglycerol-phosphate dehydratase (EC 4.2.1.19). Genes: hisB (SAMN02927928_1168, A0A1G4QF18)
  D-erythro-1-(imidazol-4-yl)glycerol 3-phosphate = 3-(imidazol-4-yl)-2-oxopropyl phosphate + H2O [RHEA:11040]
Step 7 of 9: histidinol-phosphate transaminase (EC 2.6.1.9). Genes: hisC (SAMN02927928_2876, A0A1G4SRT3)
  L-histidinol phosphate + 2-oxoglutarate = 3-(imidazol-4-yl)-2-oxopropyl phosphate + L-glutamate [RHEA:23744]
Step 8 of 9: histidinol-phosphatase (EC 3.1.3.15). Genes: SAMN02927928_1341 (A0A1G4QLT7)
  L-histidinol phosphate + H2O = L-histidinol + phosphate [RHEA:14465]
